EMBL GEMs Neisseria arctica KH1503: Transport, Inner Membrane
Organism: Neisseria arctica KH1503
120 reactions and 51 genes.
The model file names no subsystems; reactions are grouped by the subsystem or pathway that their identifiers have in BiGG, VMH, KEGG or MetaCyc, so a group may be only a fragment of its pathway.

1. 1,2 diacylglycerol transport via flipping (periplasm to cytoplasm, n-C12:0)
   1,2-Diacyl-sn-glycerol (didodecanoyl, n-C12:0) [periplasm] -> 1,2-Diacyl-sn-glycerol (didodecanoyl, n-C12:0) [cytosol]

2. 1,2 diacylglycerol transport via flipping (periplasm to cytoplasm, n-C16:1)
   1,2-Diacyl-sn-glycerol (dihexadec-9-enoyl, n-C16:1) [periplasm] -> 1,2-Diacyl-sn-glycerol (dihexadec-9-enoyl, n-C16:1) [cytosol]

3. 1,2 diacylglycerol transport via flipping (periplasm to cytoplasm, n-C18:1)
   1,2-Diacyl-sn-glycerol (dioctadec-11-enoyl, n-C18:1) [periplasm] -> 1,2-Diacyl-sn-glycerol (dioctadec-11-enoyl, n-C18:1) [cytosol]

4. 2-Acyl-sn-glycero-3-phosphoethanolamine (n-C12:0) transporter via facilitated diffusion (periplasm)
   2-Acyl-sn-glycero-3-phosphoethanolamine (n-C12:0) [periplasm] -> 2-Acyl-sn-glycero-3-phosphoethanolamine (n-C12:0) [cytosol]

5. 2-Acyl-sn-glycero-3-phosphoethanolamine (n-C14:0) transporter via facilitated diffusion (periplasm)
   2-Acyl-sn-glycero-3-phosphoethanolamine (n-C14:0) [periplasm] -> 2-Acyl-sn-glycero-3-phosphoethanolamine (n-C14:0) [cytosol]

6. 2-Acyl-sn-glycero-3-phosphoethanolamine (n-C14:1) transporter via facilitated diffusion (periplasm)
   2-Acyl-sn-glycero-3-phosphoethanolamine (n-C14:1) [periplasm] -> 2-Acyl-sn-glycero-3-phosphoethanolamine (n-C14:1) [cytosol]

7. 2-Acyl-sn-glycero-3-phosphoethanolamine (n-C16:0) transporter via facilitated diffusion (periplasm)
   2-Acyl-sn-glycero-3-phosphoethanolamine (n-C16:0) [periplasm] -> 2-Acyl-sn-glycero-3-phosphoethanolamine (n-C16:0) [cytosol]

8. 2-Acyl-sn-glycero-3-phosphoethanolamine (n-C16:1) transporter via facilitated diffusion (periplasm)
   2-Acyl-sn-glycero-3-phosphoethanolamine (n-C16:1) [periplasm] -> 2-Acyl-sn-glycero-3-phosphoethanolamine (n-C16:1) [cytosol]

9. 2-Acyl-sn-glycero-3-phosphoethanolamine (n-C18:0) transporter via facilitated diffusion (periplasm)
   2-Acyl-sn-glycero-3-phosphoethanolamine (n-C18:0) [periplasm] -> 2-Acyl-sn-glycero-3-phosphoethanolamine (n-C18:0) [cytosol]

10. 2-Acyl-sn-glycero-3-phosphoethanolamine (n-C18:1) transporter via facilitated diffusion (periplasm)
   2-Acyl-sn-glycero-3-phosphoethanolamine (n-C18:1) [periplasm] -> 2-Acyl-sn-glycero-3-phosphoethanolamine (n-C18:1) [cytosol]

11. 2-Acyl-sn-glycero-3-phosphoglycerol (n-C12:0) transporter via facilitated diffusion (periplasm)
   2-Acyl-sn-glycero-3-phosphoglycerol (n-C12:0) [periplasm] -> 2-Acyl-sn-glycero-3-phosphoglycerol (n-C12:0) [cytosol]

12. 2-Acyl-sn-glycero-3-phosphoglycerol (n-C14:0) transporter via facilitated diffusion (periplasm)
   2-Acyl-sn-glycero-3-phosphoglycerol (n-C14:0) [periplasm] -> 2-Acyl-sn-glycero-3-phosphoglycerol (n-C14:0) [cytosol]

13. 2-Acyl-sn-glycero-3-phosphoglycerol (n-C14:1) transporter via facilitated diffusion (periplasm)
   2-Acyl-sn-glycero-3-phosphoglycerol (n-C14:1) [periplasm] -> 2-Acyl-sn-glycero-3-phosphoglycerol (n-C14:1) [cytosol]

14. 2-Acyl-sn-glycero-3-phosphoglycerol (n-C16:0) transporter via facilitated diffusion (periplasm)
   2-Acyl-sn-glycero-3-phosphoglycerol (n-C16:0) [periplasm] -> 2-Acyl-sn-glycero-3-phosphoglycerol (n-C16:0) [cytosol]

15. 2-Acyl-sn-glycero-3-phosphoglycerol (n-C16:1) transporter via facilitated diffusion (periplasm)
   2-Acyl-sn-glycero-3-phosphoglycerol (n-C16:1) [periplasm] -> 2-Acyl-sn-glycero-3-phosphoglycerol (n-C16:1) [cytosol]

16. 2-Acyl-sn-glycero-3-phosphoglycerol (n-C18:0) transporter via facilitated diffusion (periplasm)
   2-Acyl-sn-glycero-3-phosphoglycerol (n-C18:0) [periplasm] -> 2-Acyl-sn-glycero-3-phosphoglycerol (n-C18:0) [cytosol]

17. 2-Acyl-sn-glycero-3-phosphoglycerol (n-C18:1) transporter via facilitated diffusion (periplasm)
   2-Acyl-sn-glycero-3-phosphoglycerol (n-C18:1) [periplasm] -> 2-Acyl-sn-glycero-3-phosphoglycerol (n-C18:1) [cytosol]

18. 3OXOADPt LPAREN pp RPAREN
   H+ [periplasm] + 3-Oxoadipate [periplasm] <-> H+ [cytosol] + 3-Oxoadipate [cytosol]

19. 4 hydroxyphenylacetate transport in via proton symport periplasm
   H+ [periplasm] + 4-Hydroxyphenylacetate [periplasm] -> H+ [cytosol] + 4-Hydroxyphenylacetate [cytosol]

20. Acetate reversible transport via proton symport (periplasm)
   Acetate [periplasm] + H+ [periplasm] <-> Acetate [cytosol] + H+ [cytosol]
   Genes: WP_047761335.1 or WP_047761561.1

21. Na+/Acetate symport (periplasm)
   Acetate [periplasm] + Sodium [periplasm] <-> Acetate [cytosol] + Sodium [cytosol]
   Genes: WP_047760188.1 or WP_047761561.1

22. Adenine transport via proton symport (reversible) (periplasm)
   Adenine [periplasm] + H+ [periplasm] <-> Adenine [cytosol] + H+ [cytosol]
   Genes: WP_047760935.1

23. D-alanyl-D-alanine (DalaDala) transport via ABC system (periplasm)
   ATP [cytosol] + H2O [cytosol] + D-Alanyl-D-alanine [periplasm] -> ADP [cytosol] + D-Alanyl-D-alanine [cytosol] + H+ [cytosol] + Phosphate [cytosol]
   Genes: (WP_047760179.1 and WP_047761259.1 and WP_047761261.1 and WP_047761262.1 and WP_047761263.1) or (WP_047761259.1 and WP_047761260.1 and WP_047761261.1 and WP_047761262.1 and WP_047761263.1)

24. L-aspartate transport via ABC system (periplasm), EC 3.6.3.21
   ATP [cytosol] + H2O [cytosol] + L-Aspartate [periplasm] -> ADP [cytosol] + L-Aspartate [cytosol] + H+ [cytosol] + Phosphate [cytosol]
   Genes: WP_047761203.1 and WP_047761204.1 and WP_047761205.1 and WP_047761206.1

25. Aspartate transport via proton symport (2 H) (periplasm)
   L-Aspartate [periplasm] + 2 H+ [periplasm] -> L-Aspartate [cytosol] + 2 H+ [cytosol]
   Genes: WP_047761335.1

26. L-asparate transport via proton symport (3 H) (periplasm)
   L-Aspartate [periplasm] + 3 H+ [periplasm] -> L-Aspartate [cytosol] + 3 H+ [cytosol]
   Genes: WP_047760235.1

27. Butyrate transport via proton symport, reversible (periplasm)
   Butyrate (n-C4:0) [periplasm] + H+ [periplasm] <-> Butyrate (n-C4:0) [cytosol] + H+ [cytosol]
   Genes: WP_047761561.1

28. Butyrate transport via sodium symport (periplasm)
   Butyrate (n-C4:0) [periplasm] + Sodium [periplasm] -> Butyrate (n-C4:0) [cytosol] + Sodium [cytosol]
   Genes: WP_047761561.1

29. Benzoate transport in via proton symport (periplasm)
   H+ [periplasm] + Benzoate [periplasm] -> H+ [cytosol] + Benzoate [cytosol]
   Genes: WP_047760053.1 or WP_047761335.1

30. L-Cysteinylglycine (Cys-Gly) transport via ABC system (periplasm)
   ATP [cytosol] + H2O [cytosol] + Cys-Gly [periplasm] -> ADP [cytosol] + Cys-Gly [cytosol] + H+ [cytosol] + Phosphate [cytosol]
   Genes: (WP_047760179.1 and WP_047761259.1 and WP_047761261.1 and WP_047761262.1 and WP_047761263.1) or (WP_047761259.1 and WP_047761260.1 and WP_047761261.1 and WP_047761262.1 and WP_047761263.1)

31. Choline transport via proton symport (periplasm)
   Choline [periplasm] + H+ [periplasm] -> Choline [cytosol] + H+ [cytosol]
   Genes: WP_047760368.1

32. CO2 transporter via diffusion (periplasm)
   CO2 [periplasm] <-> CO2 [cytosol]
   Genes: none (spontaneous)

33. Coprogen transport via ABC system (periplasm)
   ATP [cytosol] + H2O [cytosol] + Coprogen [periplasm] -> ADP [cytosol] + Coprogen [cytosol] + H+ [cytosol] + Phosphate [cytosol]

34. Chromate transport via ABC system (periplasm)
   ATP [cytosol] + H2O [cytosol] + Chromate [periplasm] -> ADP [cytosol] + H+ [cytosol] + Phosphate [cytosol] + Chromate [cytosol]
   Genes: WP_047761700.1 and WP_047761701.1 and WP_047761702.1 and WP_082131264.1

35. D-alanine transport in via proton symport (periplasm)
   D-Alanine [periplasm] + H+ [periplasm] -> D-Alanine [cytosol] + H+ [cytosol]

36. D-arabinose transport via proton antiport (periplasm)
   H+ [periplasm] + D Arabinose [cytosol] -> H+ [cytosol] + D Arabinose [periplasm]
   Genes: WP_047760807.1

37. Ethanol reversible transport via diffusion (periplasm)
   Ethanol [periplasm] <-> Ethanol [cytosol]
   Genes: none (spontaneous)

38. Iron (II) transport via ABC system (GTP) (periplasm)
   GTP [cytosol] + H2O [cytosol] + Fe2+ [periplasm] -> Fe2+ [cytosol] + GDP [cytosol] + H+ [cytosol] + Phosphate [cytosol]
   Genes: WP_047760334.1

39. Iron (III) transport via ABC system (GTP) (periplasm)
   GTP [cytosol] + H2O [cytosol] + Fe3+ [periplasm] -> Fe3+ [cytosol] + GDP [cytosol] + H+ [cytosol] + Phosphate [cytosol]
   Genes: WP_047760334.1

40. Fumarate transport via proton symport (2 H) (periplasm)
   Fumarate [periplasm] + 2 H+ [periplasm] -> Fumarate [cytosol] + 2 H+ [cytosol]
   Genes: WP_047761335.1

41. Succinate:fumarate antiporter (periplasm)
   Succinate [cytosol] + Fumarate [periplasm] <-> Fumarate [cytosol] + Succinate [periplasm]
   Genes: WP_047760235.1

42. Succinate transport via proton symport (2 H) (periplasm)
   2 H+ [periplasm] + Succinate [periplasm] -> 2 H+ [cytosol] + Succinate [cytosol]
   Genes: WP_047761335.1

43. Succintate transport via proton symport (3 H) (periplasm)
   3 H+ [periplasm] + Succinate [periplasm] -> 3 H+ [cytosol] + Succinate [cytosol]
   Genes: WP_047760235.1

44. Fumarate transport via proton symport (3 H) (periplasm)
   Fumarate [periplasm] + 3 H+ [periplasm] -> Fumarate [cytosol] + 3 H+ [cytosol]
   Genes: WP_047760235.1

45. Sn-glycerol-3-phosphocholine transport via ABC system (periplasm)
   ATP [cytosol] + H2O [cytosol] + Sn-Glycero-3-phosphocholine [periplasm] -> ADP [cytosol] + Sn-Glycero-3-phosphocholine [cytosol] + H+ [cytosol] + Phosphate [cytosol]

46. Sn-glycerol-3-phosphoethanolamine transport via ABC system (periplasm)
   ATP [cytosol] + H2O [cytosol] + Sn-Glycero-3-phospho-1-inositol [periplasm] -> ADP [cytosol] + Sn-Glycero-3-phospho-1-inositol [cytosol] + H+ [cytosol] + Phosphate [cytosol]

47. Sn-glycerol-3-phosphoserine transport via ABC system (periplasm)
   ATP [cytosol] + H2O [cytosol] + Glycerophosphoserine [periplasm] -> ADP [cytosol] + Glycerophosphoserine [cytosol] + H+ [cytosol] + Phosphate [cytosol]

48. D-gluconate transport via proton symport, reversible (periplasm)
   D-Gluconate [periplasm] + H+ [periplasm] <-> D-Gluconate [cytosol] + H+ [cytosol]
   Genes: WP_047761066.1

49. D-glucuronate transport via proton symport, reversible (periplasm)
   D-Glucuronate [periplasm] + H+ [periplasm] <-> D-Glucuronate [cytosol] + H+ [cytosol]

50. L-glutamate transport via ABC system (periplasm), EC 3.6.3.21
   ATP [cytosol] + H2O [cytosol] + L-Glutamate [periplasm] -> ADP [cytosol] + L-Glutamate [cytosol] + H+ [cytosol] + Phosphate [cytosol]
   Genes: WP_047761203.1 and WP_047761204.1 and WP_047761205.1 and WP_047761206.1

51. Na+/glutamate symport (periplasm)
   L-Glutamate [periplasm] + Sodium [periplasm] -> L-Glutamate [cytosol] + Sodium [cytosol]
   Genes: WP_047760224.1

52. Glycerol-3-phosphate : phosphate antiporter (periplasm)
   Phosphate [cytosol] + Glycerol 3-phosphate [periplasm] -> Glycerol 3-phosphate [cytosol] + Phosphate [periplasm]

53. Glycolate transport via proton symport, reversible (periplasm)
   Glycolate [periplasm] + H+ [periplasm] <-> Glycolate [cytosol] + H+ [cytosol]
   Genes: WP_047760644.1

54. Glycolate transport via sodium symport (periplasm)
   Glycolate [periplasm] + Sodium [periplasm] -> Glycolate [cytosol] + Sodium [cytosol]
   Genes: WP_047760188.1

55. Glutathione export via ABC system (cytoplasm to periplasm)
   ATP [cytosol] + Reduced glutathione [cytosol] + H2O [cytosol] -> ADP [cytosol] + H+ [cytosol] + Phosphate [cytosol] + Reduced glutathione [periplasm]
   Genes: WP_047760348.1 and WP_047760349.1

56. H2O transport via diffusion (periplasm)
   H2O [periplasm] <-> H2O [cytosol]
   Genes: WP_047760162.1 (can also be spontaneous)

57. KDO(2)-lipid IV A transport via ABC system (periplasm)
   ATP [cytosol] + H2O [cytosol] + KDO(2)-lipid IV(A) [cytosol] -> ADP [cytosol] + H+ [cytosol] + Phosphate [cytosol] + KDO(2)-lipid IV(A) [periplasm]
   Genes: WP_047760447.1 or WP_047761038.1

58. L-lysine transport out via proton antiport (cytoplasm to periplasm)
   L-Lysine [cytosol] + H+ [periplasm] -> H+ [cytosol] + L-Lysine [periplasm]
   Genes: WP_047761304.1 or WP_047761665.1

59. Malate transport via proton symport (2 H) (periplasm)
   2 H+ [periplasm] + L-Malate [periplasm] -> 2 H+ [cytosol] + L-Malate [cytosol]
   Genes: WP_047761335.1

60. Malate transport via proton symport (3 H) (periplasm)
   3 H+ [periplasm] + L-Malate [periplasm] -> 3 H+ [cytosol] + L-Malate [cytosol]
   Genes: WP_047760235.1

61. Methanol reversible transport via diffusion (periplasm)
   Methanol [periplasm] <-> Methanol [cytosol]
   Genes: none (spontaneous)

62. Manganese (Mn+2) transport in via proton symport (periplasm)
   H+ [periplasm] + Mn2+ [periplasm] -> H+ [cytosol] + Mn2+ [cytosol]

63. Nickel transport out via antiport (periplasm)
   Nickel [cytosol] + H+ [periplasm] + Potassium [periplasm] -> H+ [cytosol] + Potassium [cytosol] + Nickel [periplasm]

64. Nitrate transport in via proton symport (periplasm)
   H+ [periplasm] + Nitrate [periplasm] -> H+ [cytosol] + Nitrate [cytosol]
   Genes: WP_047760097.1

65. Oxaloacetate transport via proton symport 2 H  periplasm
   2 H+ [periplasm] + Oxaloacetate [periplasm] -> 2 H+ [cytosol] + Oxaloacetate [cytosol]
   Genes: WP_047761335.1

66. Orotate transport via proton symport (2 H) (periplasm)
   2 H+ [periplasm] + Orotate [periplasm] -> 2 H+ [cytosol] + Orotate [cytosol]
   Genes: WP_047761335.1

67. Phosphatidate transport via ABC system (n-C12:0, periplasm)
   ATP [cytosol] + H2O [cytosol] + 1,2-didodecanoyl-sn-glycerol 3-phosphate [cytosol] -> ADP [cytosol] + H+ [cytosol] + Phosphate [cytosol] + 1,2-didodecanoyl-sn-glycerol 3-phosphate [periplasm]
   Genes: WP_047760447.1 or WP_047761038.1

68. Phosphatidate transport via ABC system (n-C14:0, periplasm)
   ATP [cytosol] + H2O [cytosol] + 1,2-ditetradecanoyl-sn-glycerol 3-phosphate [cytosol] -> ADP [cytosol] + H+ [cytosol] + Phosphate [cytosol] + 1,2-ditetradecanoyl-sn-glycerol 3-phosphate [periplasm]
   Genes: WP_047760447.1 or WP_047761038.1

69. Phosphatidate transport via ABC system (n-C14:1, periplasm)
   ATP [cytosol] + H2O [cytosol] + 1,2-ditetradec-7-enoyl-sn-glycerol 3-phosphate [cytosol] -> ADP [cytosol] + H+ [cytosol] + Phosphate [cytosol] + 1,2-ditetradec-7-enoyl-sn-glycerol 3-phosphate [periplasm]
   Genes: WP_047760447.1 or WP_047761038.1

70. Phosphatidate transport via ABC system (n-C16:0, periplasm)
   ATP [cytosol] + H2O [cytosol] + 1,2-dihexadecanoyl-sn-glycerol 3-phosphate [cytosol] -> ADP [cytosol] + H+ [cytosol] + Phosphate [cytosol] + 1,2-dihexadecanoyl-sn-glycerol 3-phosphate [periplasm]
   Genes: WP_047760447.1 or WP_047761038.1

71. Phosphatidate transport via ABC system (n-C16:1, periplasm)
   ATP [cytosol] + H2O [cytosol] + 1,2-dihexadec-9-enoyl-sn-glycerol 3-phosphate [cytosol] -> ADP [cytosol] + H+ [cytosol] + Phosphate [cytosol] + 1,2-dihexadec-9-enoyl-sn-glycerol 3-phosphate [periplasm]
   Genes: WP_047760447.1 or WP_047761038.1

72. Phosphatidate transport via ABC system (n-C18:0, periplasm)
   ATP [cytosol] + H2O [cytosol] + 1,2-dioctadecanoyl-sn-glycerol 3-phosphate [cytosol] -> ADP [cytosol] + H+ [cytosol] + Phosphate [cytosol] + 1,2-dioctadecanoyl-sn-glycerol 3-phosphate [periplasm]
   Genes: WP_047760447.1 or WP_047761038.1

73. Phosphatidate transport via ABC system (n-C18:1, periplasm)
   ATP [cytosol] + H2O [cytosol] + 1,2-dioctadec-11-enoyl-sn-glycerol 3-phosphate [cytosol] -> ADP [cytosol] + H+ [cytosol] + Phosphate [cytosol] + 1,2-dioctadec-11-enoyl-sn-glycerol 3-phosphate [periplasm]
   Genes: WP_047760447.1 or WP_047761038.1

74. Phenylacetic acid transport via sodium symport MSF
   Sodium [periplasm] + Phenylacetic acid [periplasm] <-> Sodium [cytosol] + Phenylacetic acid [cytosol]
   Genes: WP_047760188.1

75. Phosphatidylethanolamine transport via ABC system (n-C12:0, periplasm)
   ATP [cytosol] + H2O [cytosol] + Phosphatidylethanolamine (didodecanoyl, n-C12:0) [cytosol] -> ADP [cytosol] + H+ [cytosol] + Phosphate [cytosol] + Phosphatidylethanolamine (didodecanoyl, n-C12:0) [periplasm]
   Genes: WP_047760447.1 or WP_047761038.1

76. Phosphatidylethanolamine transport via ABC system (n-C14:0, periplasm)
   ATP [cytosol] + H2O [cytosol] + Phosphatidylethanolamine (ditetradecanoyl, n-C14:0) [cytosol] -> ADP [cytosol] + H+ [cytosol] + Phosphate [cytosol] + Phosphatidylethanolamine (ditetradecanoyl, n-C14:0) [periplasm]
   Genes: WP_047760447.1 or WP_047761038.1

77. Phosphatidylethanolamine transport via ABC system (n-C14:1, periplasm)
   ATP [cytosol] + H2O [cytosol] + Phosphatidylethanolamine (ditetradec-7-enoyl, n-C14:1) [cytosol] -> ADP [cytosol] + H+ [cytosol] + Phosphate [cytosol] + Phosphatidylethanolamine (ditetradec-7-enoyl, n-C14:1) [periplasm]
   Genes: WP_047760447.1 or WP_047761038.1

78. Phosphatidylethanolamine transport via ABC system (n-C16:0, periplasm)
   ATP [cytosol] + H2O [cytosol] + Phosphatidylethanolamine (dihexadecanoyl, n-C16:0) [cytosol] -> ADP [cytosol] + H+ [cytosol] + Phosphate [cytosol] + Phosphatidylethanolamine (dihexadecanoyl, n-C16:0) [periplasm]
   Genes: WP_047760447.1 or WP_047761038.1

79. Phosphatidylethanolamine transport via ABC system (n-C16:1, periplasm)
   ATP [cytosol] + H2O [cytosol] + Phosphatidylethanolamine (dihexadec-9enoyl, n-C16:1) [cytosol] -> ADP [cytosol] + H+ [cytosol] + Phosphate [cytosol] + Phosphatidylethanolamine (dihexadec-9enoyl, n-C16:1) [periplasm]
   Genes: WP_047760447.1 or WP_047761038.1

80. Phosphatidylethanolamine transport via ABC system (n-C18:0, periplasm)
   ATP [cytosol] + H2O [cytosol] + Phosphatidylethanolamine (dioctadecanoyl, n-C18:0) [cytosol] -> ADP [cytosol] + H+ [cytosol] + Phosphate [cytosol] + Phosphatidylethanolamine (dioctadecanoyl, n-C18:0) [periplasm]
   Genes: WP_047760447.1 or WP_047761038.1

81. Phosphatidylethanolamine transport via ABC system (n-C18:1, periplasm)
   ATP [cytosol] + H2O [cytosol] + Phosphatidylethanolamine (dioctadec-11-enoyl, n-C18:1) [cytosol] -> ADP [cytosol] + H+ [cytosol] + Phosphate [cytosol] + Phosphatidylethanolamine (dioctadec-11-enoyl, n-C18:1) [periplasm]
   Genes: WP_047760447.1 or WP_047761038.1

82. Phosphatidylglycerol transport via ABC system (n-C12:0, periplasm)
   ATP [cytosol] + H2O [cytosol] + Phosphatidylglycerol (didodecanoyl, n-C12:0) [cytosol] -> ADP [cytosol] + H+ [cytosol] + Phosphate [cytosol] + Phosphatidylglycerol (didodecanoyl, n-C12:0) [periplasm]
   Genes: WP_047760447.1 or WP_047761038.1

83. Phosphatidylglycerol transport via ABC system (n-C14:0, periplasm)
   ATP [cytosol] + H2O [cytosol] + Phosphatidylglycerol (ditetradecanoyl, n-C14:0) [cytosol] -> ADP [cytosol] + H+ [cytosol] + Phosphate [cytosol] + Phosphatidylglycerol (ditetradecanoyl, n-C14:0) [periplasm]
   Genes: WP_047760447.1 or WP_047761038.1

84. Phosphatidylglycerol transport via ABC system (n-C14:1, periplasm)
   ATP [cytosol] + H2O [cytosol] + Phosphatidylglycerol (ditetradec-7-enoyl, n-C14:1) [cytosol] -> ADP [cytosol] + H+ [cytosol] + Phosphate [cytosol] + Phosphatidylglycerol (ditetradec-7-enoyl, n-C14:1) [periplasm]
   Genes: WP_047760447.1 or WP_047761038.1

85. Phosphatidylglycerol transport via ABC system (n-C16:0, periplasm)
   ATP [cytosol] + H2O [cytosol] + Phosphatidylglycerol (dihexadecanoyl, n-C16:0) [cytosol] -> ADP [cytosol] + H+ [cytosol] + Phosphate [cytosol] + Phosphatidylglycerol (dihexadecanoyl, n-C16:0) [periplasm]
   Genes: WP_047760447.1 or WP_047761038.1

86. Phosphatidylglycerol transport via ABC system (n-C16:1, periplasm)
   ATP [cytosol] + H2O [cytosol] + Phosphatidylglycerol (dihexadec-9-enoyl, n-C16:1) [cytosol] -> ADP [cytosol] + H+ [cytosol] + Phosphate [cytosol] + Phosphatidylglycerol (dihexadec-9-enoyl, n-C16:1) [periplasm]
   Genes: WP_047760447.1 or WP_047761038.1

87. Phosphatidylglycerol transport via ABC system (n-C18:0, periplasm)
   ATP [cytosol] + H2O [cytosol] + Phosphatidylglycerol (dioctadecanoyl, n-C18:0) [cytosol] -> ADP [cytosol] + H+ [cytosol] + Phosphate [cytosol] + Phosphatidylglycerol (dioctadecanoyl, n-C18:0) [periplasm]
   Genes: WP_047760447.1 or WP_047761038.1

88. Phosphatidylglycerol transport via ABC system (n-C18:1, periplasm)
   ATP [cytosol] + H2O [cytosol] + Phosphatidylglycerol (dioctadec-11-enoyl, n-C18:1) [cytosol] -> ADP [cytosol] + H+ [cytosol] + Phosphate [cytosol] + Phosphatidylglycerol (dioctadec-11-enoyl, n-C18:1) [periplasm]
   Genes: WP_047760447.1 or WP_047761038.1

89. Phosphatidylglycerophosphate transport via ABC system (n-C12:0, periplasm)
   ATP [cytosol] + H2O [cytosol] + Phosphatidylglycerophosphate (didodecanoyl, n-C12:0) [cytosol] -> ADP [cytosol] + H+ [cytosol] + Phosphate [cytosol] + Phosphatidylglycerophosphate (didodecanoyl, n-C12:0) [periplasm]
   Genes: WP_047760447.1 or WP_047761038.1

90. Phosphatidylglycerophosphate transport via ABC system (n-C14:0, periplasm)
   ATP [cytosol] + H2O [cytosol] + Phosphatidylglycerophosphate (ditetradecanoyl, n-C14:0) [cytosol] -> ADP [cytosol] + H+ [cytosol] + Phosphate [cytosol] + Phosphatidylglycerophosphate (ditetradecanoyl, n-C14:0) [periplasm]
   Genes: WP_047760447.1 or WP_047761038.1

91. Phosphatidylglycerophosphate transport via ABC system (n-C14:1, periplasm)
   ATP [cytosol] + H2O [cytosol] + Phosphatidylglycerophosphate (ditetradec-7-enoyl, n-C14:1) [cytosol] -> ADP [cytosol] + H+ [cytosol] + Phosphate [cytosol] + Phosphatidylglycerophosphate (ditetradec-7-enoyl, n-C14:1) [periplasm]
   Genes: WP_047760447.1 or WP_047761038.1

92. Phosphatidylglycerophosphate transport via ABC system (n-C16:0, periplasm)
   ATP [cytosol] + H2O [cytosol] + Phosphatidylglycerophosphate (dihexadecanoyl, n-C16:0) [cytosol] -> ADP [cytosol] + H+ [cytosol] + Phosphate [cytosol] + Phosphatidylglycerophosphate (dihexadecanoyl, n-C16:0) [periplasm]
   Genes: WP_047760447.1 or WP_047761038.1

93. Phosphatidylglycerophosphate transport via ABC system (n-C16:1, periplasm)
   ATP [cytosol] + H2O [cytosol] + Phosphatidylglycerophosphate (dihexadec-9-enoyl, n-C16:1) [cytosol] -> ADP [cytosol] + H+ [cytosol] + Phosphate [cytosol] + Phosphatidylglycerophosphate (dihexadec-9-enoyl, n-C16:1) [periplasm]
   Genes: WP_047760447.1 or WP_047761038.1

94. Phosphatidylglycerophosphate transport via ABC system (n-C18:0, periplasm)
   ATP [cytosol] + H2O [cytosol] + Phosphatidylglycerophosphate (dioctadecanoyl, n-C18:0) [cytosol] -> ADP [cytosol] + H+ [cytosol] + Phosphate [cytosol] + Phosphatidylglycerophosphate (dioctadecanoyl, n-C18:0) [periplasm]
   Genes: WP_047760447.1 or WP_047761038.1

95. Phosphatidylglycerophosphate transport via ABC system (n-C18:1, periplasm)
   ATP [cytosol] + H2O [cytosol] + Phosphatidylglycerophosphate (dioctadec-11-enoyl, n-C18:1) [cytosol] -> ADP [cytosol] + H+ [cytosol] + Phosphate [cytosol] + Phosphatidylglycerophosphate (dioctadec-11-enoyl, n-C18:1) [periplasm]
   Genes: WP_047760447.1 or WP_047761038.1

96. Protoheme transport via ABC system (periplasm), EC 3.6.3.41
   ATP [cytosol] + H2O [cytosol] + Protoheme [cytosol] -> ADP [cytosol] + H+ [cytosol] + Phosphate [cytosol] + Protoheme [periplasm]
   Genes: WP_047760360.1 and WP_047761270.1 and WP_047761271.1

97. H+/Propionate symporter (periplasm)
   H+ [periplasm] + Propionate (n-C3:0) [periplasm] -> H+ [cytosol] + Propionate (n-C3:0) [cytosol]
   Genes: WP_047761561.1

98. Na+/Propionate symporter (periplasm)
   Sodium [periplasm] + Propionate (n-C3:0) [periplasm] -> Sodium [cytosol] + Propionate (n-C3:0) [cytosol]
   Genes: WP_047760601.1 or WP_047761561.1

99. L-Prolinylglycine (Pro-Gly) transport via ABC system (periplasm)
   ATP [cytosol] + H2O [cytosol] + L-Prolinylglycine [periplasm] -> ADP [cytosol] + H+ [cytosol] + Phosphate [cytosol] + L-Prolinylglycine [cytosol]
   Genes: (WP_047760179.1 and WP_047761259.1 and WP_047761261.1 and WP_047761262.1 and WP_047761263.1) or (WP_047761259.1 and WP_047761260.1 and WP_047761261.1 and WP_047761262.1 and WP_047761263.1)

100. L-proline reversible transport via proton symport (periplasm)
   H+ [periplasm] + L-Proline [periplasm] <-> H+ [cytosol] + L-Proline [cytosol]

101. Na+/Proline-L symporter (periplasm)
   Sodium [periplasm] + L-Proline [periplasm] -> Sodium [cytosol] + L-Proline [cytosol]
   Genes: WP_047760601.1

102. Putrescine transport via ABC system (periplasm), EC 3.6.3.31
   ATP [cytosol] + H2O [cytosol] + Putrescine [periplasm] -> ADP [cytosol] + H+ [cytosol] + Phosphate [cytosol] + Putrescine [cytosol]
   Genes: (WP_047760553.1 and WP_047760715.1 and WP_047760716.1 and WP_047760717.1) or (WP_047760715.1 and WP_047760716.1 and WP_047760717.1 and WP_047761629.1)

103. Pyruvate reversible transport via proton symport (periplasm)
   H+ [periplasm] + Pyruvate [periplasm] <-> H+ [cytosol] + Pyruvate [cytosol]
   Genes: WP_047761561.1

104. Pyruvate transport via sodium symport
   Sodium [periplasm] + Pyruvate [periplasm] -> Sodium [cytosol] + Pyruvate [cytosol]
   Genes: WP_047761561.1

105. L-serine via sodium symport (periplasm)
   Sodium [periplasm] + L-Serine [periplasm] -> Sodium [cytosol] + L-Serine [cytosol]
   Genes: WP_047760866.1

106. Shikimate transport in via proton symport (periplasm)
   H+ [periplasm] + Shikimate [periplasm] -> H+ [cytosol] + Shikimate [cytosol]
   Genes: WP_047760457.1

107. Sulfite transport via ABC system (periplasm)
   ATP [cytosol] + H2O [cytosol] + Sulfite [periplasm] -> ADP [cytosol] + H+ [cytosol] + Phosphate [cytosol] + Sulfite [cytosol]
   Genes: WP_047761700.1 and WP_047761701.1 and WP_047761702.1 and WP_082131264.1

108. Spermidine transport out via proton antiport (periplasm)
   Spermidine [cytosol] + H+ [periplasm] -> H+ [cytosol] + Spermidine [periplasm]
   Genes: WP_047760137.1

109. L-tryptophan reversible transport via proton symport (periplasm)
   H+ [periplasm] + L-Tryptophan [periplasm] <-> H+ [cytosol] + L-Tryptophan [cytosol]
   Genes: WP_047760861.1

110. UHBZ1t LPAREN pp RPAREN
   H+ [periplasm] + 4-Hydroxybenzoate [periplasm] <-> 4-Hydroxybenzoate [cytosol] + H+ [cytosol]

111. Xanthine transport in via proton symport (periplasm)
   H+ [periplasm] + Xanthine [periplasm] -> H+ [cytosol] + Xanthine [cytosol]
   Genes: WP_047760394.1

112. Xanthine reversible transport (periplasm)
   Xanthine [periplasm] <-> Xanthine [cytosol]

113. L-arginine transport via ABC system (periplasm), EC 3.6.3.21
   ATP [cytosol] + H2O [cytosol] + L-Arginine [periplasm] -> ADP [cytosol] + L-Arginine [cytosol] + H+ [cytosol] + Phosphate [cytosol]

114. L-arginine transport out via proton antiport (cytoplasm to periplasm)
   L-Arginine [cytosol] + H+ [periplasm] -> H+ [cytosol] + L-Arginine [periplasm]
   Genes: WP_047761304.1

115. L-cysteine export via ABC system (cytoplasm to periplasm), EC 3.6.3.21
   ATP [cytosol] + L-Cysteine [cytosol] + H2O [cytosol] -> ADP [cytosol] + H+ [cytosol] + Phosphate [cytosol] + L-Cysteine [periplasm]
   Genes: WP_047760348.1 and WP_047760349.1

116. L-cysteine uptake via ABC system (periplasm), EC 3.6.3.21
   ATP [cytosol] + H2O [cytosol] + L-Cysteine [periplasm] -> ADP [cytosol] + L-Cysteine [cytosol] + H+ [cytosol] + Phosphate [cytosol]

117. Indole transport via proton symport, irreversible (periplasm)
   H+ [cytosol] + Indole [cytosol] -> H+ [periplasm] + Indole [periplasm]
   Genes: WP_047760747.1 or (WP_047760747.1 and WP_082131245.1)

118. Indole transport via proton symport, reversible (periplasm)
   H+ [periplasm] + Indole [periplasm] <-> H+ [cytosol] + Indole [cytosol]
   Genes: WP_047760861.1

119. L-threonine efflux transport via proton antiport (periplasm)
   L-Threonine [cytosol] + H+ [periplasm] -> H+ [cytosol] + L-Threonine [periplasm]
   Genes: WP_047760971.1 or WP_047761665.1

120. L-threonine  via sodium symport (periplasm)
   Sodium [periplasm] + L-Threonine [periplasm] -> Sodium [cytosol] + L-Threonine [cytosol]
   Genes: WP_047760866.1